A KEGG organism pathway
Organism: Thermotomaculum hydrothermale (Prokaryotes > Bacteria > Acidobacteriota > Thermotomaculum)
The steps and any description are KEGG's general ones. This genome's genes are matched to them by orthology.

Genes
* ddl (TTHT_1447): D-alanine-D-alanine ligase [K01921; EC 6.3.2.4]
* alr (TTHT_1884): alanine racemase [K01775; EC 5.1.1.1]
* murF (TTHT_1285): UDP-N-acetylmuramoyl-tripeptide--D-alanyl-D-alanine ligase [K01929; EC 6.3.2.10]
* mraY (TTHT_2158): phospho-N-acetylmuramoyl-pentapeptide-transferase [K01000; EC 2.7.8.13]
* murG (TTHT_2157): UDP-N-acetylglucosamine--N-acetylmuramyl-(pentapeptide) pyrophosphoryl-undecaprenol N-acetylglucosamine transferase [K02563; EC 2.4.1.227]

Name of this pathway: Vancomycin resistance - Thermotomaculum hydrothermale
KEGG pathway thyd01502
Class: Human Diseases > Drug resistance: antimicrobial
